KDO(2)-lipid A biosynthesis in Novosphingobium barchaimii LL02

Class: Glycolipid biosynthesis. Proteins placed by automatic annotation (unreviewed entries).

Other members. Genes: acpP (V474_13295, A0A0J7XWM6), acpP (V474_01090, A0A0J7Y8Z1)
